Ssbl1
Organism: Rattus norvegicus (translated from human by orthology)
Evidence: text mining, prediction, high-throughput screens or automatic expansion of pathway diagrams; not curated as such by hand
Identifier: D3ZLH9

Text-mined or predicted regulation:
1. Transcription factors without a cited paper, each regulates transcription of Ssbl1: A0A8I5ZMQ8, E2f4, Egr1, Ets1, Foxp1, Tfap2c [PAZAR, DoRothEA confidence D]; Myc [RegNetwork, TRED, DoRothEA confidence D]